MapMan bin: External stimuli response > light > red/far red light > transcriptional regulator (FRS)
Species: Gossypium hirsutum
Database: MapMan bin assignment (PLAZA 5.0)
Identifier: 26.1.1.6
Parent bin: External stimuli response > light > red/far red light

Genes assigned to this bin (4):
- Gohir.D11G162800
- Gohir.A03G091400
- Gohir.A11G155900
- Gohir.D02G119800
